L-isoleucine biosynthesis in Burkholderia latens

Class: Amino-acid biosynthesis. Proteins placed by automatic annotation (unreviewed entries).

Sub-pathway: 2-oxobutanoate from L-threonine
Step 1 of 1: threonine ammonia-lyase (EC 4.3.1.19). Genes: ilvA (F7R21_24710, A0A6H9SU51)
  L-threonine = 2-oxobutanoate + NH4(+) [RHEA:22108]

Sub-pathway: L-isoleucine from 2-oxobutanoate
Step 1 of 4: acetolactate synthase (EC 2.2.1.6). Genes: ilvN (F7R21_17765, A0A6H9SXF8), F7R21_17760 (A0A6H9TBF2)
  2 pyruvate + H(+) = (2S)-2-acetolactate + CO2 [RHEA:25249]
Step 2 of 4: ketol-acid reductoisomerase (NADP(+)) (EC 1.1.1.86); ketol-acid reductoisomerase [NAD(P)(+)] (EC 1.1.1.383). Genes: ilvC (F7R21_17770, A0A6H9SN16)
  (2R)-2,3-dihydroxy-3-methylbutanoate + NADP(+) = (2S)-2-acetolactate + NADPH + H(+) [RHEA:22068]
  (2R,3R)-2,3-dihydroxy-3-methylpentanoate + NADP(+) = (S)-2-ethyl-2-hydroxy-3-oxobutanoate + NADPH + H(+) [RHEA:13493]
Step 3 of 4: dihydroxy-acid dehydratase (EC 4.2.1.9). Genes: ilvD (F7R21_21505, A0A6H9T9J7)
  (2R)-2,3-dihydroxy-3-methylbutanoate = 3-methyl-2-oxobutanoate + H2O [RHEA:24809]
  (2R,3R)-2,3-dihydroxy-3-methylpentanoate = (S)-3-methyl-2-oxopentanoate + H2O [RHEA:27694]
Step 3 of 4: dihydroxy-acid dehydratase (EC 4.2.1.9). Genes: ilvD (F7R21_06155, A0A6H9TU02)
  (2R,3R)-2,3-dihydroxy-3-methylpentanoate = (S)-3-methyl-2-oxopentanoate + H2O [RHEA:27694]
  (2R)-2,3-dihydroxy-3-methylbutanoate = 3-methyl-2-oxobutanoate + H2O [RHEA:24809]
Step 4 of 4: branched-chain-amino-acid transaminase (EC 2.6.1.42). Genes: ilvE (F7R21_30055, A0A6H9SF07)
  L-valine + 2-oxoglutarate = 3-methyl-2-oxobutanoate + L-glutamate [RHEA:24813]
  L-isoleucine + 2-oxoglutarate = (S)-3-methyl-2-oxopentanoate + L-glutamate [RHEA:24801]
  L-leucine + 2-oxoglutarate = 4-methyl-2-oxopentanoate + L-glutamate [RHEA:18321]
